Agmatine biosynthesis in Dolichospermum compactum NIES-806

Class: Amine and polyamine biosynthesis. Proteins placed by automatic annotation (unreviewed entries).

Sub-pathway: agmatine from L-arginine
Step 1 of 1: arginine decarboxylase (EC 4.1.1.19). Genes: speA (NIES806_26540, A0A1Z4V4L8)
  L-arginine + H(+) = agmatine + CO2 [RHEA:17641]
